Organism: Ananas comosus
Source: MapMan bin assignment (PLAZA 5.0)

Genes assigned to this bin (5):
- LOC109714847 (caffeoylshikimate esterase)
- Aco025507
- Aco007008
- Aco014230
- LOC109709325 (caffeoylshikimate esterase-like)

MapMan bin: Lipid metabolism > lipid degradation > triacylglycerol lipase activities > monoacylglycerol lipase
Identifier: 5.7.1.1
Parent bin: Lipid metabolism > lipid degradation > triacylglycerol lipase activities
